MapMan bin: RNA biosynthesis > transcriptional activation > SBP transcription factor
Species: Arabidopsis thaliana
Database: MapMan bin assignment (Mercator4 X4, Ensembl Plants 39)
Identifier: 15.7.18
Parent bin: RNA biosynthesis > transcriptional activation

Genes assigned to this bin (17):
SPL7, SPL5, AT1G76580, SPL8, SPL14, SPL13A, SPL2, SPL4, SPL11, SPL1, SPL12, SPL13B, SPL9, SPL3, SPL10, SPL15, AT1G69170
